1769779.3 (emmamglass/ProbioticsAndWomensHealth): Vitamin B6 metabolism
Organism: Microbulbifer aggregans
13 reactions and 12 genes.
The model file names no subsystems; reactions are grouped by the subsystem or pathway that their identifiers have in BiGG, VMH, KEGG or MetaCyc, so a group may be only a fragment of its pathway.
Identifiers like micc:AUP74_00601 are KEGG genes, often of other species, which seem to stand in for this genome's matching genes.

1. D-erythrose 4-phosphate:NAD+ oxidoreductase (rxn01331_c), EC 1.2.1.72
   D-Erythrose4-phosphate + H2O + NAD <=> 4-Phosphoerythronate + NADH + 2 H+  (cytosol)
   Genes: micc:AUP74_00601

2. 4-phospho-D-erythronate:NAD+ 2-oxidoreductase (rxn02939_c), EC 1.1.1.290
   NAD + 4-Phosphoerythronate <=> 2-Oxo-3-hydroxy-4-phosphobutanoate + NADH + H+  (cytosol)
   Genes: micc:AUP74_02127

3. O-Phospho-4-hydroxy-L-threonine:2-oxoglutarate aminotransferase (rxn03445_c), EC 2.6.1.52
   4-(Phosphonooxy)-threonine + 2-Oxoglutarate <=> 2-Oxo-3-hydroxy-4-phosphobutanoate + L-Glutamate  (cytosol)
   Genes: micc:AUP74_02985

4. NAD-dependent threonine 4-phosphate dehydrogenase (rxn03951_c), EC 1.1.1.262
   4-(Phosphonooxy)-threonine + NAD <=> 2-Amino-3-oxo-4-phosphonooxybutyrate + NADH + H+  (cytosol)
   Genes: micc:AUP74_01296 or rhj:HZY79_12550

5. rxn05116 (rxn05116_c)
   H+ + 2-Amino-3-oxo-4-phosphonooxybutyrate => CO2 + 3-Amino-2-oxopropyl phosphate  (cytosol)
   Genes: micc:AUP74_01296 or rhj:HZY79_12550

6. pyridoxine 5'-phosphate synthase (rxn04070_c), EC 2.6.99.2
   3-Amino-2-oxopropyl phosphate + 1-deoxy-D-xylulose5-phosphate => Pyridoxine phosphate + 2 H2O + Phosphate + H+  (cytosol)
   Genes: ctt:CtCNB1_0984 or micc:AUP74_03177

7. 1.4.3.5 (Plastidal) (rxn38693_c)
   O2 + Pyridoxine phosphate => Pyridoxal phosphate + H2O2  (cytosol)
   Genes: micc:AUP74_03189

8. PYRIDOXINE-4-DEHYDROGENASE-RXN (rxn38275_c), EC 1.1.1.65
   Pyridoxol + NADP <=> Pyridoxal + NADPH + H+  (cytosol)
   Genes: sld:T261_3679 or snr:SNOUR_16445

9. O-Phospho-4-hydroxy-L-threonine phospho-lyase (adding water) (rxn03446_c), EC 4.2.3.1
   H2O + 4-(Phosphonooxy)-threonine => 4-Hydroxy-L-threonine + Phosphate  (cytosol)
   Genes: micc:AUP74_03128

10. 1.4.3.5 (Plastidal) (rxn31960_c)
   Pyridoxamine phosphate + H2O + O2 => NH3 + Pyridoxal phosphate + H2O2  (cytosol)
   Genes: micc:AUP74_03189

11. Pyridoxine:oxygen oxidoreductase (deaminating) (rxn01252_c), EC 1.1.3.12, 1.4.3.5
   O2 + Pyridoxol => H2O2 + Pyridoxal  (cytosol)
   Genes: micc:AUP74_03189

12. Pyridoxamine:oxygen oxidoreductase (deaminating) (rxn01251_c), EC 1.4.3.5
   PM + H2O + O2 => NH3 + H2O2 + Pyridoxal  (cytosol)
   Genes: micc:AUP74_03189

13. 2-(Acetamidomethylene)Succinate Amidohydrolase (Deaminating, Decarboxylating) (rxn01205_c), EC 3.5.1.29
   2-(Acetamidomethylene)succinate + 2 H2O + H+ => CO2 + NH3 + Acetate + 4-Oxobutanoate  (cytosol)
   Genes: mjr:EB229_14130